A KEGG organism pathway
Organism: Chionomys nivalis (European snow vole) (Eukaryotes > Animals > Mammals > Rodents)
Derived from the reference map by orthology, which does not show that the pathway is active here.
Only part of this genome's gene assignments is listed here.

[Interactions and regulation (reference wiring, genes placed by orthology)]
- 4-Aminobutanoate activates Gabra5 group (Gabra5, Gabra3, Gabra2, Gabra4, Gabra6, Gabra1, Gabrb3, Gabrb1, Gabrb2, Gabrg3, Gabrg1, Gabrg2, Gabrd, Gabrq, Gabrp, Gabrr3, Gabrr1, 130887865 [GABRR]) and Gabbr2/Gabbr1.
- Gabbr2/Gabbr1 activates Gnai1 group (Gnai1, Gnai2, Gnai3, Gnb1, Gnb4, Gnb5, Gng3, Gng4, Gng10, Gng14, Gng12, Gngt1, Gngt2, 130864579 [GNG5], 130876612 [GNG7], 130867342 [GNG10], 130888213 [GNG11]).
- Gnai1 group activates Kcnj6.
- Morphine sulfate (USP)/Morphine hydrochloride hydrate (JP19)/Morphine (BAN) activates Oprm1.
- Oprm1 activates Gnai1 group.
- Gnai1 group activates Kcnj3 group (Kcnj3, Kcnj6, Kcnj9, Kcnj5).
- Gnai1 group inhibits Adcy1 group (Adcy1, Adcy2, Adcy3, Adcy4, Adcy5, Adcy6, Adcy7, Adcy8, Adcy9) and Cacna1a/Cacna1b.
- Adcy1 group activates 3',5'-Cyclic AMP.
- 3',5'-Cyclic AMP activates Prkaca/Prkacb.
- Grk3 group (Grk3, Grk2, Grk4, Grk6) activates Oprm1 by phosphorylation.
- Oprm1 activates 130881613 [GNAS].
- Gnai1 group activates Adcy1 group.
- Prkaca/Prkacb activates Gnai1 group by phosphorylation.
- 130881613 [GNAS] activates Adcy1 group.
- Dopamine activates Drd1.
- Drd1 activates 130881613 [GNAS].
- Arrb1/Arrb2 binds Oprm1.
- Prkca/Prkcb/Prkcg activates Adcy1 group.
- Prkca/Prkcb/Prkcg activates Gnai1 group by phosphorylation.
- Adenosine activates Adora1.

[Genes]
- Grk3 (130870891): beta-adrenergic-receptor kinase [K00910; EC 2.7.11.15]
- Grk2 (130879830): beta-adrenergic-receptor kinase [K00910; EC 2.7.11.15]
- Prkca (130876971): classical protein kinase C alpha type [K02677; EC 2.7.11.13]
- Drd1 (130885893): dopamine receptor D1 [K04144]
- Oprm1 (130869453): mu-type opioid receptor [K04215]
- Adora1 (130874312): adenosine receptor A1 [K04265]
- Cacna1a (130863752): voltage-dependent calcium channel P/Q type alpha-1A [K04344]
- Prkaca (130863702): protein kinase A [K04345; EC 2.7.11.11]
- Prkacb (130889394): protein kinase A [K04345; EC 2.7.11.11]
- Gng14 (130863935): guanine nucleotide-binding protein G(I)/G(S)/G(O) subunit gamma-12 [K04347]
- Gng12 (130885117): guanine nucleotide-binding protein G(I)/G(S)/G(O) subunit gamma-12 [K04347]
- Arrb1 (130865046): beta-arrestin [K04439]
- Arrb2 (130877780): beta-arrestin [K04439]
- Gnb1 (130883524): guanine nucleotide-binding protein G(I)/G(S)/G(T) subunit beta-1 [K04536]
- Gnb4 (130865890): guanine nucleotide-binding protein subunit beta-4 [K04538]
- Gnb5 (130873764): guanine nucleotide-binding protein subunit beta-5 [K04539]
- Gng3 (130879631): guanine nucleotide-binding protein G(I)/G(S)/G(O) subunit gamma-3 [K04540]
- Gng4 (130885746): guanine nucleotide-binding protein G(I)/G(S)/G(O) subunit gamma-4 [K04541]
- 130864579: guanine nucleotide-binding protein G(I)/G(S)/G(O) subunit gamma-5 [K04542]
- 130876612: guanine nucleotide-binding protein G(I)/G(S)/G(O) subunit gamma-7 [K04543]
- 130867342: guanine nucleotide-binding protein G(I)/G(S)/G(O) subunit gamma-10 [K04545]
- Gng10 (130888047): guanine nucleotide-binding protein G(I)/G(S)/G(O) subunit gamma-10 [K04545]
- 130888213: guanine nucleotide-binding protein G(I)/G(S)/G(O) subunit gamma-11 [K04546]
- Gngt1 (130885875): guanine nucleotide-binding protein G(T) subunit gamma-T1 [K04548]
- Gngt2 (130877417): guanine nucleotide-binding protein G(I)/G(S)/G(O) subunit gamma-T2 [K04549]
- Gabbr2 (130888017): gamma-aminobutyric acid type B receptor [K04615]
- Gabbr1 (130890449): gamma-aminobutyric acid type B receptor [K04615]
- Gnai1 (130866963): guanine nucleotide-binding protein G(i) subunit alpha [K04630]
- Gnai2 (130872781): guanine nucleotide-binding protein G(i) subunit alpha [K04630]
- Gnai3 (130890223): guanine nucleotide-binding protein G(i) subunit alpha [K04630]
- 130881613: guanine nucleotide-binding protein G(s) subunit alpha [K04632]
- Cacna1b (130864501): voltage-dependent calcium channel N type alpha-1B [K04849]
- Kcnj3 (130864914): potassium inwardly-rectifying channel subfamily J member 3 [K04997]
- Kcnj5 (130873282): potassium inwardly-rectifying channel subfamily J member 5 [K04999]
- Kcnj6 (130871034): potassium inwardly-rectifying channel subfamily J member 6 [K05000]
- Kcnj9 (130875083): potassium inwardly-rectifying channel subfamily J member 9 [K05002]
- Gabra5 (130865181): gamma-aminobutyric acid receptor subunit alpha [K05175]
- Gabra3 (130867942): gamma-aminobutyric acid receptor subunit alpha [K05175]
- Gabra2 (130875767): gamma-aminobutyric acid receptor subunit alpha [K05175]
- Gabra4 (130875882): gamma-aminobutyric acid receptor subunit alpha [K05175]
- Gabra6 (130877338): gamma-aminobutyric acid receptor subunit alpha [K05175]
- Gabra1 (130878346): gamma-aminobutyric acid receptor subunit alpha [K05175]
- Gabrb3 (130865298): gamma-aminobutyric acid receptor subunit beta [K05181]
- Gabrb1 (130875618): gamma-aminobutyric acid receptor subunit beta [K05181]
- Gabrb2 (130878270): gamma-aminobutyric acid receptor subunit beta [K05181]
- Gabrd (130884484): gamma-aminobutyric acid receptor subunit delta [K05184]
- Gabrg3 (130865289): gamma-aminobutyric acid receptor subunit gamma [K05186]
- Gabrg1 (130875730): gamma-aminobutyric acid receptor subunit gamma [K05186]
- Gabrg2 (130877737): gamma-aminobutyric acid receptor subunit gamma [K05186]
- Gabrp (130878495): gamma-aminobutyric acid receptor subunit pi [K05189]
- Gabrr3 (130871975): gamma-aminobutyric acid receptor subunit rho [K05190]
- 130887865: gamma-aminobutyric acid receptor subunit rho [K05190]
- Gabrr1 (130887890): gamma-aminobutyric acid receptor subunit rho [K05190]
- Gabrq (130868669): gamma-aminobutyric acid receptor subunit theta [K05192]
- Adcy1 (130875491): adenylate cyclase 1 [K08041; EC 4.6.1.1]
- Adcy2 (130887307): adenylate cyclase 2 [K08042; EC 4.6.1.1]
- Adcy3 (130873203): adenylate cyclase 3 [K08043; EC 4.6.1.1]
- Adcy4 (130885219): adenylate cyclase 4 [K08044; EC 4.6.1.1]
- Adcy5 (130871078): adenylate cyclase 5 [K08045; EC 4.6.1.1]
- Adcy6 (130888520): adenylate cyclase 6 [K08046; EC 4.6.1.1]
- Adcy7 (130863342): adenylate cyclase 7 [K08047; EC 4.6.1.1]
- Adcy8 (130888580): adenylate cyclase 8 [K08048; EC 4.6.1.1]
- Adcy9 (130876878): adenylate cyclase 9 [K08049; EC 4.6.1.1]
- Grk4 (130875611): G protein-coupled receptor kinase [K08291; EC 2.7.11.16]
- Grk6 (130885642): G protein-coupled receptor kinase [K08291; EC 2.7.11.16]
- Pde4c (130862694): cAMP-specific phosphodiesterase 4 [K13293; EC 3.1.4.53]
- Pde4a (130872474): cAMP-specific phosphodiesterase 4 [K13293; EC 3.1.4.53]
- Pde4b (130884432): cAMP-specific phosphodiesterase 4 [K13293; EC 3.1.4.53]
- Pde4d (130887531): cAMP-specific phosphodiesterase 4 [K13293; EC 3.1.4.53]
- Pde11a (130864476): dual 3',5'-cyclic-AMP and -GMP phosphodiesterase 11 [K13298; EC 3.1.4.17, 3.1.4.35]
- Pde1a (130864405): calcium/calmodulin-dependent 3',5'-cyclic nucleotide phosphodiesterase [K13755; EC 3.1.4.17]
- Pde1c (130869994): calcium/calmodulin-dependent 3',5'-cyclic nucleotide phosphodiesterase [K13755; EC 3.1.4.17]
- Pde1b (130888460): calcium/calmodulin-dependent 3',5'-cyclic nucleotide phosphodiesterase [K13755; EC 3.1.4.17]
- Slc32a1 (130881599): solute carrier family 32 (vesicular inhibitory amino acid transporter) [K15015]
- Pde2a (130879167): cGMP-dependent 3',5'-cyclic phosphodiesterase [K18283; EC 3.1.4.17]
- Pde7b (130869872): high affinity cAMP-specific 3',5'-cyclic phosphodiesterase 7 [K18436; EC 3.1.4.53]
- Pde7a (130888141): high affinity cAMP-specific 3',5'-cyclic phosphodiesterase 7 [K18436; EC 3.1.4.53]
- Pde8a (130865094): high affinity cAMP-specific and IBMX-insensitive 3',5'-cyclic phosphodiesterase 8 [K18437; EC 3.1.4.53]
- Pde8b (130887475): high affinity cAMP-specific and IBMX-insensitive 3',5'-cyclic phosphodiesterase 8 [K18437; EC 3.1.4.53]
- Pde10a (130864413): cAMP and cAMP-inhibited cGMP 3',5'-cyclic phosphodiesterase 10 [K18438; EC 3.1.4.17, 3.1.4.35]
- Pde3a (130883486): cGMP-inhibited 3',5'-cyclic phosphodiesterase A [K19021; EC 3.1.4.17]
- Prkcb (130879156): classical protein kinase C beta type [K19662; EC 2.7.11.13]
- Prkcg (130869888): classical protein kinase C gamma type [K19663; EC 2.7.11.13]

Name of this pathway: Morphine addiction - Chionomys nivalis (European snow vole)
KEGG pathway cnl05032
Class: Human Diseases > Substance dependence

Morphine is an alkaloid from the plant extracts of opium poppy. Although morphine is highly effective for the treatment of pain, it is also known to be intensely addictive. We now know that the most important brain-reward circuit involves dopamine (DA) -containing neurons in the ventral tegmental area (VTA) of the midbrain and their target areas in the limbic forebrain, in particular, the nucleus accumbens (NAc) and frontal regions of cerebral cortex. Morphine can cause indirect excitation of VTA dopamine neurons by reducing inhibitory synaptic transmission mediated by GABAergic neurons. The chronic use of morphine is characterized by adaptive changes in neurons and neuronal communication; such adaptations (e.g., 'superactivation' of adenylyl cyclase) must underlie altered behaviour associated with morphine dependence and withdrawal syndrome, as well as drug-induced craving and relapse to drug use.
